Glycolysis in Nitrosomonas aestuarii

Class: Carbohydrate degradation. Proteins placed by automatic annotation (unreviewed entries).

Sub-pathway: D-glyceraldehyde 3-phosphate and glycerone phosphate from D-glucose
Step 2 of 4: glucose-6-phosphate isomerase (EC 5.3.1.9). Genes: pgi (SAMN05216302_1001259, A0A1I3XF16)
  alpha-D-glucose 6-phosphate = beta-D-fructose 6-phosphate [RHEA:11816]
Step 3 of 4: diphosphate--fructose-6-phosphate 1-phosphotransferase (EC 2.7.1.90). Genes: pfp (SAMN05216302_101633, A0A1I4CKT1)
  beta-D-fructose 6-phosphate + diphosphate = beta-D-fructose 1,6-bisphosphate + phosphate + H(+) [RHEA:13613]
Step 4 of 4: fructose-bisphosphate aldolase (EC 4.1.2.13). Genes: SAMN05216302_101611 (A0A1I4CKB9)
  beta-D-fructose 1,6-bisphosphate = D-glyceraldehyde 3-phosphate + dihydroxyacetone phosphate [RHEA:14729]

Sub-pathway: D-glyceraldehyde 3-phosphate from glycerone phosphate
Step 1 of 1: triose-phosphate isomerase (EC 5.3.1.1). Genes: tpiA (SAMN05216302_10445, A0A1I4FZD2)
  D-glyceraldehyde 3-phosphate = dihydroxyacetone phosphate [RHEA:18585]

Sub-pathway: pyruvate from D-glyceraldehyde 3-phosphate
Step 2 of 5: phosphoglycerate kinase (EC 2.7.2.3). Genes: pgk (SAMN05216302_101613, A0A1I4CIM2)
  (2R)-3-phosphoglycerate + ATP = (2R)-3-phospho-glyceroyl phosphate + ADP [RHEA:14801]
Step 3 of 5: phosphoglycerate mutase (2,3-diphosphoglycerate-dependent) (EC 5.4.2.11); phosphoglycerate mutase (2,3-diphosphoglycerate-independent) (EC 5.4.2.12). Genes: gpmA (SAMN05216302_1003102, A0A1I3YBG6), gpmA (SAMN05216302_103217, A0A1I4F2P0)
  (2R)-2-phosphoglycerate = (2R)-3-phosphoglycerate [RHEA:15901]
Step 4 of 5: phosphopyruvate hydratase (EC 4.2.1.11). Genes: eno (SAMN05216302_101025, A0A1I4ATB8)
  (2R)-2-phosphoglycerate = phosphoenolpyruvate + H2O [RHEA:10164]
Step 5 of 5: pyruvate kinase (EC 2.7.1.40). Genes: SAMN05216302_10017 (A0A1I3WWK7), SAMN05216302_101612 (A0A1I4CHP9)
  pyruvate + ATP = phosphoenolpyruvate + ADP + H(+) [RHEA:18157]

Not placed at a step:
Other members. Genes: SAMN05216302_101094 (A0A1I4AZV6)
